Aminosugar metabolism in Weissella confusa LBAE C39 2
Subsystem of AGORA2 Weissella confusa LBAE C39 2, a genome-scale metabolic model of Weissella confusa LBAE C39 2, version 2.01. It holds 10 reactions and 11 genes.

reaction | equation | compartment | EC | gene rule | PMID
N-Acetylglucosamine-6-Phosphate Deacetylase | N-acetyl-D-glucosamine 6-phosphate(2-) + H2O → Acetate + D-Glucosamine 6-phosphate | cytosol | 3.5.1.25 | g.24438.CDS.1710 | -
Glucosamine-6-Phosphate Deaminase | D-Glucosamine 6-phosphate + H2O → D-Fructose 6-phosphate + Ammonium | cytosol | 3.5.99.6 | g.24438.CDS.589 or g.24438.CDS.625 or g.24438.CDS.1127 | -
Glutamine-Fructose-6-Phosphate Transaminase | D-Fructose 6-phosphate + L-glutamine → D-Glucosamine 6-phosphate + L-glutamate | cytosol | 2.6.1.16 | 1127131.3.225.peg | -
UDP-N-Acetylglucosamine Diphosphorylase | N-Acetyl-D-glucosamine 1-phosphate + H+ + UTP → Diphosphate + UDP-N-acetyl-alpha-D-glucosamine(2-) | cytosol | 2.7.7.23 | 1127131.3.1095_5_4.peg | -
UDP-N-acetylglucosamine 2-epimerase | UDP-N-acetyl-alpha-D-glucosamine(2-) ⇌ UDP-N-acetyl-D-mannosamine | cytosol | 5.1.3.14 | g.24438.CDS.1781 | -
beta-1,4-N-acetylmannosaminyltransferase | UDP-N-acetyl-D-mannosamine + Undecaprenyl diphospho N-acetyl-glucosamine ⇌ N-Acetyl-beta-D-mannosaminyl-1,4-N-acetyl-D- glucosaminyldiphosphoundecaprenol + H+ + UDP | cytosol | 2.4.1.187 | - | -
UDP-N-acetyl-D-glucosamine 2-epimerase (Hydrolysis) | H2O + UDP-N-acetyl-alpha-D-glucosamine(2-) ⇌ N-acetyl-D-mannosamine + H+ + UDP | cytosol | 3.2.1.183, 5.1.3.14, 5.1.3.7 | g.24438.CDS.1781 | -
UDP-N-Acetylglucosamine 4-Epimerase | UDP-N-acetyl-alpha-D-glucosamine(2-) ⇌ UDP-N-acetyl-D-galactosamine(2-) | cytosol | 5.1.3.7 | g.24438.CDS.2049 or g.24438.CDS.425 | -
UDP-N-acetylglucosamine 1-carboxyvinyltransferase (EC 2.5.1.7) | Phosphoenolpyruvate + UDP-N-acetyl-alpha-D-glucosamine(2-) ⇌ phosphate + UDP-N-acetyl-3-O-(1-carboxyvinyl)-D-glucosamine | cytosol | 2.5.1.7 | g.24438.CDS.847 | -
UDPgalactopyranose mutase | UDP-D-galactose(2-) → UDP-D-galacto-1,4-furanose | cytosol | 5.4.99.9 | g.24438.CDS.2015 | -

Genes: g.24438.CDS.1710, g.24438.CDS.589, g.24438.CDS.625, g.24438.CDS.1127, 1127131.3.225.peg, g.24438.CDS.1781, g.24438.CDS.2049, g.24438.CDS.425, g.24438.CDS.847, 1127131.3.1095_5_4.peg, g.24438.CDS.2015